(R)-mevalonate biosynthesis in Fusarium tjaetaba

Class: Metabolic intermediate biosynthesis. Proteins placed by automatic annotation (unreviewed entries).

Sub-pathway: (R)-mevalonate from acetyl-CoA
Step 3 of 3: hydroxymethylglutaryl-CoA reductase (NADPH) (EC 1.1.1.34). Genes: FTJAE_953 (A0A8H5W792)
  (R)-mevalonate + 2 NADP(+) + CoA = (3S)-3-hydroxy-3-methylglutaryl-CoA + 2 NADPH + 2 H(+) [RHEA:15989]
